RNA processing > RNA modification > tRNA methylation > tRNA cytidine-methyltransferase (TRM4)
Solanum tuberosum, MapMan bin assignment (PLAZA 5.0)

Identifier: 16.5.7.9
Parent bin: RNA processing > RNA modification > tRNA methylation

Genes assigned to this bin (1):
- LOC102590670 (tRNA (cytosine(34)-C(5))-methyltransferase)
